A KEGG organism pathway
Organism: Corynebacterium testudinoris (Prokaryotes > Bacteria > Actinomycetota > Corynebacterium)
Genes are placed on KEGG's reference pathway by orthology. The organism may not use every step.

Reactions:
UDP-N-acetyl-alpha-D-glucosamine => UDP-N-acetyl-3-(1-carboxyvinyl)-D-glucosamine. Phosphoenolpyruvate + UDP-N-acetyl-alpha-D-glucosamine <=> UDP-N-acetyl-3-(1-carboxyvinyl)-D-glucosamine + Orthophosphate (R00660, EC 2.5.1.7). Catalysed by UDP-N-acetylglucosamine 1-carboxyvinyltransferase: murA (CTEST_11050).
UDP-N-acetyl-3-(1-carboxyvinyl)-D-glucosamine => UDP-N-acetylmuramate. UDP-N-acetylmuramate + NAD+ <=> UDP-N-acetyl-3-(1-carboxyvinyl)-D-glucosamine + NADH + H+ (R03191, EC 1.3.1.98). Catalysed by UDP-N-acetylmuramate dehydrogenase: murB2 (CTEST_01510).
UDP-N-acetylmuramate => UDP-N-acetylmuramoyl-L-alanine. ATP + UDP-N-acetylmuramate + L-Alanine <=> ADP + Orthophosphate + UDP-N-acetylmuramoyl-L-alanine (R03193, EC 6.3.2.8). Catalysed by UDP-N-acetylmuramate--alanine ligase: murC (CTEST_08920).
UDP-N-acetylmuramoyl-L-alanine => UDP-N-acetylmuramoyl-L-alanyl-D-glutamate. ATP + UDP-N-acetylmuramoyl-L-alanine + D-Glutamate <=> ADP + Orthophosphate + UDP-N-acetylmuramoyl-L-alanyl-D-glutamate (R02783, EC 6.3.2.9). Catalysed by UDP-N-acetylmuramoylalanine--D-glutamate ligase: murD (CTEST_08935).
UDP-N-acetylmuramoyl-L-alanyl-gamma-D-glutamyl-L-lysine + D-Alanyl-D-alanine => UDPMurNAc(oyl-L-Ala-D-gamma-Glu-L-Lys-D-Ala-D-Ala). ATP + UDP-N-acetylmuramoyl-L-alanyl-gamma-D-glutamyl-L-lysine + D-Alanyl-D-alanine <=> ADP + Orthophosphate + UDPMurNAc(oyl-L-Ala-D-gamma-Glu-L-Lys-D-Ala-D-Ala) (R04573, EC 6.3.2.10). Catalysed by UDP-N-acetylmuramoyl-tripeptide--D-alanyl-D-alanine ligase: murF (CTEST_08945).
UDPMurNAc(oyl-L-Ala-D-gamma-Glu-L-Lys-D-Ala-D-Ala) + di-trans,poly-cis-Undecaprenyl phosphate => MurAc(oyl-L-Ala-D-gamma-Glu-L-Lys-D-Ala-D-Ala)-diphospho-undecaprenol. UDPMurNAc(oyl-L-Ala-D-gamma-Glu-L-Lys-D-Ala-D-Ala) + di-trans,poly-cis-Undecaprenyl phosphate <=> UMP + MurAc(oyl-L-Ala-D-gamma-Glu-L-Lys-D-Ala-D-Ala)-diphospho-undecaprenol (R05629, EC 2.7.8.13). Catalysed by phospho-N-acetylmuramoyl-pentapeptide-transferase: mraY (CTEST_08940).
MurAc(oyl-L-Ala-D-gamma-Glu-L-Lys-D-Ala-D-Ala)-diphospho-undecaprenol => Undecaprenyl-diphospho-N-acetylmuramoyl-(N-acetylglucosamine)-L-alanyl-gamma-D-glutamyl-L-lysyl-D-alanyl-D-alanine. MurAc(oyl-L-Ala-D-gamma-Glu-L-Lys-D-Ala-D-Ala)-diphospho-undecaprenol + UDP-N-acetyl-alpha-D-glucosamine <=> Undecaprenyl-diphospho-N-acetylmuramoyl-(N-acetylglucosamine)-L-alanyl-gamma-D-glutamyl-L-lysyl-D-alanyl-D-alanine + UDP (R05662, EC 2.4.1.227). Catalysed by UDP-N-acetylglucosamine--N-acetylmuramyl-(pentapeptide) pyrophosphoryl-undecaprenol N-acetylglucosamine transferase: murG (CTEST_08925).
Undecaprenyl-diphospho-N-acetylmuramoyl-(N-acetylglucosamine)-L-alanyl-gamma-D-glutamyl-L-lysyl-D-alanyl-D-alanine => Undecaprenyl-diphospho-N-acetylmuramoyl-(N-acetylglucosamine)-L-alanyl-D-isoglutaminyl-L-lysyl-D-alanyl-D-alanine. ATP + Undecaprenyl-diphospho-N-acetylmuramoyl-(N-acetylglucosamine)-L-alanyl-gamma-D-glutamyl-L-lysyl-D-alanyl-D-alanine + Ammonia <=> ADP + Orthophosphate + Undecaprenyl-diphospho-N-acetylmuramoyl-(N-acetylglucosamine)-L-alanyl-D-isoglutaminyl-L-lysyl-D-alanyl-D-alanine (R05030, EC 6.3.5.13). Catalysed by lipid II isoglutaminyl synthase (glutamine-hydrolysing): CTEST_01020; lipid II isoglutaminyl synthase (glutamine-hydrolysing): CTEST_01025.
UDP-N-acetylmuramoyl-L-alanyl-D-glutamate => UDP-N-acetylmuramoyl-L-alanyl-gamma-D-glutamyl-meso-2,6-diaminopimelate. ATP + UDP-N-acetylmuramoyl-L-alanyl-D-glutamate + meso-2,6-Diaminoheptanedioate <=> ADP + Orthophosphate + UDP-N-acetylmuramoyl-L-alanyl-gamma-D-glutamyl-meso-2,6-diaminopimelate (R02788, EC 6.3.2.13). Catalysed by UDP-N-acetylmuramoyl-L-alanyl-D-glutamate--2,6-diaminopimelate ligase: murE (CTEST_08950).
UDP-N-acetylmuramoyl-L-alanyl-gamma-D-glutamyl-meso-2,6-diaminopimelate + D-Alanyl-D-alanine => UDP-N-acetylmuramoyl-L-alanyl-D-glutamyl-6-carboxy-L-lysyl-D-alanyl-D-alanine. ATP + UDP-N-acetylmuramoyl-L-alanyl-gamma-D-glutamyl-meso-2,6-diaminopimelate + D-Alanyl-D-alanine <=> ADP + Orthophosphate + UDP-N-acetylmuramoyl-L-alanyl-D-glutamyl-6-carboxy-L-lysyl-D-alanyl-D-alanine (R04617, EC 6.3.2.10). Catalysed by UDP-N-acetylmuramoyl-tripeptide--D-alanyl-D-alanine ligase: murF.
UDP-N-acetylmuramoyl-L-alanyl-D-glutamyl-6-carboxy-L-lysyl-D-alanyl-D-alanine + di-trans,poly-cis-Undecaprenyl phosphate => Undecaprenyl-diphospho-N-acetylmuramoyl-L-alanyl-D-glutamyl-meso-2,6-diaminopimeloyl-D-alanyl-D-alanine. UDP-N-acetylmuramoyl-L-alanyl-D-glutamyl-6-carboxy-L-lysyl-D-alanyl-D-alanine + di-trans,poly-cis-Undecaprenyl phosphate <=> UMP + Undecaprenyl-diphospho-N-acetylmuramoyl-L-alanyl-D-glutamyl-meso-2,6-diaminopimeloyl-D-alanyl-D-alanine (R05630, EC 2.7.8.13). Catalysed by phospho-N-acetylmuramoyl-pentapeptide-transferase: mraY.
Undecaprenyl-diphospho-N-acetylmuramoyl-L-alanyl-D-glutamyl-meso-2,6-diaminopimeloyl-D-alanyl-D-alanine => Undecaprenyl-diphospho-N-acetylmuramoyl-(N-acetylglucosamine)-L-alanyl-D-glutamyl-meso-2,6-diaminopimeloyl-D-alanyl-D-alanine. Undecaprenyl-diphospho-N-acetylmuramoyl-L-alanyl-D-glutamyl-meso-2,6-diaminopimeloyl-D-alanyl-D-alanine + UDP-N-acetyl-alpha-D-glucosamine <=> Undecaprenyl-diphospho-N-acetylmuramoyl-(N-acetylglucosamine)-L-alanyl-D-glutamyl-meso-2,6-diaminopimeloyl-D-alanyl-D-alanine + UDP (R05032, EC 2.4.1.227). Catalysed by UDP-N-acetylglucosamine--N-acetylmuramyl-(pentapeptide) pyrophosphoryl-undecaprenol N-acetylglucosamine transferase: murG.
UDP-N-acetyl-3-(1-carboxyvinyl)-D-glucosamine => UDP-N-acetylmuramate. UDP-N-acetylmuramate + NADP+ <=> UDP-N-acetyl-3-(1-carboxyvinyl)-D-glucosamine + NADPH + H+ (R03192, EC 1.3.1.98). Catalysed by UDP-N-acetylmuramate dehydrogenase: murB2.
D-Alanine <=> D-Alanyl-D-alanine. ATP + 2 D-Alanine <=> ADP + Orthophosphate + D-Alanyl-D-alanine (R01150, EC 6.3.2.4). Catalysed by D-alanine-D-alanine ligase: ddl (CTEST_05870).
trans,trans-Farnesyl diphosphate => di-trans,poly-cis-Undecaprenyl diphosphate. trans,trans-Farnesyl diphosphate + 8 Isopentenyl diphosphate <=> di-trans,poly-cis-Undecaprenyl diphosphate + 8 Diphosphate (R06447, EC 2.5.1.31). Catalysed by undecaprenyl diphosphate synthase: uppS2 (CTEST_09510).
di-trans,poly-cis-Undecaprenyl diphosphate => di-trans,poly-cis-Undecaprenyl phosphate. di-trans,poly-cis-Undecaprenyl diphosphate + H2O <=> di-trans,poly-cis-Undecaprenyl phosphate + Orthophosphate (R05627, EC 3.6.1.27). Catalysed by undecaprenyl-diphosphatase: uppP (CTEST_06695).

Other genes on the map:
rodA (CTEST_00200): bacterial cell division membrane protein [K03588; EC 2.4.99.28]
CTEST_08930: bacterial cell division membrane protein [K03588; EC 2.4.99.28]
CTEST_08955: cell division protein FtsI/penicillin-binding protein 2 [K03587; EC 3.4.16.4]
pbpA (CTEST_00195): cell elongation-specific peptidoglycan D,D-transpeptidase [K05364]
CTEST_02720: D-alanyl-D-alanine carboxypeptidase [K07258; EC 3.4.16.4]
dacB (CTEST_11715): D-alanyl-D-alanine carboxypeptidase, serine-type, PBP4 family [K07259; EC 3.4.16.4, 3.4.21.-]

Compounds on the reference map, across all species:
UDP-N-acetyl-alpha-D-glucosamine; D-Alanine; trans,trans-Farnesyl diphosphate; UDP-N-acetylmuramoyl-L-alanyl-D-glutamate; D-Alanyl-D-alanine; UDP-N-acetylmuramate; UDP-N-acetylmuramoyl-L-alanine; di-trans,poly-cis-Undecaprenyl diphosphate; UDP-N-acetyl-3-(1-carboxyvinyl)-D-glucosamine; UDPMurNAc(oyl-L-Ala-D-gamma-Glu-L-Lys-D-Ala-D-Ala); MurAc(oyl-L-Ala-D-gamma-Glu-L-Lys-D-Ala-D-Ala)-diphospho-undecaprenol; UDP-N-acetylmuramoyl-L-alanyl-gamma-D-glutamyl-meso-2,6-diaminopimelate; UDP-N-acetylmuramoyl-L-alanyl-D-glutamyl-6-carboxy-L-lysyl-D-alanyl-D-alanine; UDP-N-acetylmuramoyl-L-alanyl-gamma-D-glutamyl-L-lysine; Undecaprenyl-diphospho-N-acetylmuramoyl-(N-acetylglucosamine)-L-alanyl-gamma-D-glutamyl-L-lysyl-D-alanyl-D-alanine; Undecaprenyl-diphospho-N-acetylmuramoyl-(N-acetylglucosamine)-L-alanyl-D-isoglutaminyl-L-lysyl-D-alanyl-D-alanine; Undecaprenyl-diphospho-N-acetylmuramoyl-(N-acetylglucosamine)-L-alanyl-D-isoglutaminyl-L-lysyl-(glycyl)5-D-alanyl-D-alanine; Crosslinked peptidoglycan; Undecaprenyl-diphospho-N-acetylmuramoyl-L-alanyl-D-glutamyl-meso-2,6-diaminopimeloyl-D-alanyl-D-alanine; Undecaprenyl-diphospho-N-acetylmuramoyl-(N-acetylglucosamine)-L-alanyl-D-glutamyl-meso-2,6-diaminopimeloyl-D-alanyl-D-alanine; Undecaprenyl-diphospho-N-acetylmuramoyl-(N-acetylglucosamine)-L-alanyl-D-isoglutaminyl-L-lysyl-(glycyl)-D-alanyl-D-alanine; Undecaprenyl-diphospho-N-acetylmuramoyl-(N-acetylglucosamine)-L-alanyl-D-isoglutaminyl-L-lysyl-(glycyl)3-D-alanyl-D-alanine; Undecaprenyl-diphospho-N-acetylmuramoyl-(N-acetylglucosamine)-L-alanyl-gamma-D-glutamyl-L-lysyl-(L-alanyl-L-alanyl)-D-alanyl-D-alanine; Undecaprenyl-diphospho-N-acetylmuramoyl-(N-acetylglucosamine)-L-alanyl-gamma-D-glutamyl-L-lysyl-(L-alanyl)-D-alanyl-D-alanine; di-trans,poly-cis-Undecaprenyl phosphate; di-trans,poly-cis-Undecaprenol; UDP-N-acetyl-alpha-D-muramoyl-L-alanyl-L-glutamate

The pathway described above: Peptidoglycan biosynthesis - Corynebacterium testudinoris
KEGG pathway cted00550
Class: Metabolism > Glycan biosynthesis and metabolism

Peptidoglycan is a macromolecule made of long aminosugar strands cross-linked by short peptides. It forms the cell wall in bacteria surrounding the cytoplasmic membrane. The glycan strands are typically comprised of repeating N-acetylglucosamine (GlcNAc) and N-acetylmuramic acid (MurNAc) disaccharides. Each MurNAc is linked to a peptide of three to five amino acid residues. Disaccharide subunits are first assembled on the cytoplasmic side of the bacterial membrane on a polyisoprenoid anchor (lipid I and II). Polymerization of disaccharide subunits by transglycosylases and cross-linking of glycan strands by transpeptidases occur on the other side of the membrane. Bacterial cell wall biosynthesis inhibitors form a major class of antibiotics.

Related pathways:
D-Amino acid metabolism; Amino sugar and nucleotide sugar metabolism; Terpenoid backbone biosynthesis
